Clusters of the STRING functional association network
Organism: Streptomyces xanthophaeus
Each line gives the genes, then the name.

GCA_000725805_01224, GCA_000725805_01627, GCA_000725805_03011, GCA_000725805_03224, GCA_000725805_05454, GCA_000725805_05526 -> Peptidase family M41, and Prohibitin homologues
GCA_000725805_00552, GCA_000725805_00553, GCA_000725805_00919, GCA_000725805_02045, GCA_000725805_03039, GCA_000725805_03040, GCA_000725805_03252, GCA_000725805_03253, GCA_000725805_03565, GCA_000725805_03652, GCA_000725805_03867, GCA_000725805_05314, GCA_000725805_05315, GCA_000725805_05659, GCA_000725805_05660, GCA_000725805_05661, GCA_000725805_05743, GCA_000725805_05972, GCA_000725805_06947 -> Mixed, incl. Disulfide oxidoreductase activity, and Cellular response to chemical stress
GCA_000725805_00919, GCA_000725805_02045, GCA_000725805_03039, GCA_000725805_03040, GCA_000725805_03252, GCA_000725805_03253, GCA_000725805_03565, GCA_000725805_03652 -> Thioredoxin, and Response to superoxide
GCA_000725805_03867, GCA_000725805_05314, GCA_000725805_05315, GCA_000725805_05659, GCA_000725805_05660, GCA_000725805_05661, GCA_000725805_05972 -> Mixed, incl. Ferric uptake regulator family, and Peroxiredoxin activity
GCA_000725805_01824, GCA_000725805_05056, GCA_000725805_07046, GCA_000725805_07047, GCA_000725805_07638, GCA_000725805_07723, GCA_000725805_07724 -> MbtH-like protein, and Condensation domain
GCA_000725805_01968, GCA_000725805_04470, GCA_000725805_04869, GCA_000725805_04870, GCA_000725805_05509, GCA_000725805_05510, GCA_000725805_05511, GCA_000725805_05512, GCA_000725805_05513, GCA_000725805_05514, GCA_000725805_05515, GCA_000725805_05516, GCA_000725805_05517, GCA_000725805_05519, GCA_000725805_05520, GCA_000725805_05521, GCA_000725805_05523, GCA_000725805_07692 -> Mixed, incl. Signal peptide processing, and tRNA (guanine) methyltransferase activity
GCA_000725805_05509, GCA_000725805_05510, GCA_000725805_05511, GCA_000725805_05512, GCA_000725805_05513, GCA_000725805_05514, GCA_000725805_05515, GCA_000725805_05516, GCA_000725805_05517, GCA_000725805_05519, GCA_000725805_05520 -> Mixed, incl. Signal peptidase, peptidase S26 , and tRNA (guanine) methyltransferase activity
GCA_000725805_05514, GCA_000725805_05515, GCA_000725805_05516, GCA_000725805_05517, GCA_000725805_05519, GCA_000725805_05520 -> Signal peptidase, peptidase S26 , and tRNA (guanine) methyltransferase activity
GCA_000725805_05509, GCA_000725805_05510, GCA_000725805_05511, GCA_000725805_05512, GCA_000725805_05513 -> Mixed, incl. Subunit ChlI of Mg-chelatase, and NUDIX domain
GCA_000725805_01968, GCA_000725805_04470, GCA_000725805_04869, GCA_000725805_04870, GCA_000725805_05521 -> Ribonuclease activity, and Sortase domain
GCA_000725805_01575, GCA_000725805_01700, GCA_000725805_02135, GCA_000725805_04910, GCA_000725805_05753, GCA_000725805_06765, GCA_000725805_06766, GCA_000725805_06767, GCA_000725805_06769, GCA_000725805_06770, GCA_000725805_06771, GCA_000725805_06772, GCA_000725805_06774, GCA_000725805_07133, GCA_000725805_07566 -> Mixed, incl. Guanosine tetraphosphate metabolic process, and Ppx/GppA phosphatase family
GCA_000725805_01575, GCA_000725805_02135, GCA_000725805_04910, GCA_000725805_06767, GCA_000725805_07566 -> Guanosine tetraphosphate metabolic process
GCA_000725805_06765, GCA_000725805_06766, GCA_000725805_06769, GCA_000725805_06770, GCA_000725805_06774 -> Mixed, incl. Methylthiotransferase activity, and Peptidase family M1 domain
GCA_000725805_03555, GCA_000725805_03556, GCA_000725805_03557, GCA_000725805_05174, GCA_000725805_05175 -> Mixed, incl. Redox-active center, and Helix_turn_helix, mercury resistance
GCA_000725805_00046, GCA_000725805_00132, GCA_000725805_00138, GCA_000725805_00145, GCA_000725805_00175, GCA_000725805_00268, GCA_000725805_01115, GCA_000725805_01578, GCA_000725805_01579, GCA_000725805_01671, GCA_000725805_01673, GCA_000725805_01965, GCA_000725805_02425, GCA_000725805_02442, GCA_000725805_03059, GCA_000725805_03243, GCA_000725805_03269, GCA_000725805_03273, GCA_000725805_03294, GCA_000725805_03397, GCA_000725805_03726, GCA_000725805_03778, GCA_000725805_03926, GCA_000725805_03927, GCA_000725805_03967, GCA_000725805_04024, GCA_000725805_04025, GCA_000725805_04040, GCA_000725805_04278, GCA_000725805_04399, GCA_000725805_04407, GCA_000725805_04556, GCA_000725805_04889, GCA_000725805_04915, GCA_000725805_04916, GCA_000725805_04917, GCA_000725805_04933, GCA_000725805_05839, GCA_000725805_05840, GCA_000725805_05993, GCA_000725805_05997, GCA_000725805_05998, GCA_000725805_06091, GCA_000725805_06410, GCA_000725805_06608, GCA_000725805_06678, GCA_000725805_06790, GCA_000725805_06791, GCA_000725805_06975, GCA_000725805_07238, GCA_000725805_07334, GCA_000725805_07450, GCA_000725805_07509 -> Catalytic activity, acting on DNA, and Exonuclease
GCA_000725805_00046, GCA_000725805_00175, GCA_000725805_00268, GCA_000725805_01115, GCA_000725805_01671, GCA_000725805_01673, GCA_000725805_02425, GCA_000725805_03243, GCA_000725805_03269, GCA_000725805_03273, GCA_000725805_03294, GCA_000725805_03397, GCA_000725805_03726, GCA_000725805_03778, GCA_000725805_03926, GCA_000725805_03927, GCA_000725805_03967, GCA_000725805_04024, GCA_000725805_04025, GCA_000725805_04040, GCA_000725805_04407, GCA_000725805_04556, GCA_000725805_04889, GCA_000725805_04933, GCA_000725805_05839, GCA_000725805_05840, GCA_000725805_05993, GCA_000725805_05997, GCA_000725805_05998, GCA_000725805_06091, GCA_000725805_06410, GCA_000725805_06678, GCA_000725805_06791, GCA_000725805_06975, GCA_000725805_07238, GCA_000725805_07334, GCA_000725805_07450, GCA_000725805_07509 -> Mixed, incl. DNA replication, and Exonuclease
GCA_000725805_00046, GCA_000725805_00268, GCA_000725805_01115, GCA_000725805_01671, GCA_000725805_03243, GCA_000725805_03269, GCA_000725805_03273, GCA_000725805_03397, GCA_000725805_03778, GCA_000725805_03967, GCA_000725805_04025, GCA_000725805_04407, GCA_000725805_04556, GCA_000725805_04889, GCA_000725805_04933, GCA_000725805_05839, GCA_000725805_05840, GCA_000725805_05993, GCA_000725805_05997, GCA_000725805_05998, GCA_000725805_06091, GCA_000725805_06410, GCA_000725805_06678, GCA_000725805_06791, GCA_000725805_06975, GCA_000725805_07450 -> DNA replication, and Mismatch repair
GCA_000725805_00046, GCA_000725805_00268, GCA_000725805_01115, GCA_000725805_01671, GCA_000725805_03243, GCA_000725805_03269, GCA_000725805_03397, GCA_000725805_04025, GCA_000725805_04889, GCA_000725805_04933, GCA_000725805_05839, GCA_000725805_05840, GCA_000725805_06410, GCA_000725805_06791, GCA_000725805_06975, GCA_000725805_07450 -> DNA-directed DNA polymerase, and Exonuclease domain in DNA-polymerase alpha and epsilon chain, ribonuclease T and other exonucleases
GCA_000725805_00046, GCA_000725805_00268, GCA_000725805_01671, GCA_000725805_03243, GCA_000725805_03397, GCA_000725805_04933, GCA_000725805_05839, GCA_000725805_05840, GCA_000725805_06410, GCA_000725805_06975 -> DNA-directed DNA polymerase, and Exonuclease domain in DNA-polymerase alpha and epsilon chain, ribonuclease T and other exonucleases
GCA_000725805_00268, GCA_000725805_01671, GCA_000725805_03243, GCA_000725805_03397, GCA_000725805_06410 -> DNA polymerase complex, and Helix-hairpin-helix motif
GCA_000725805_03273, GCA_000725805_03778, GCA_000725805_03967, GCA_000725805_04407, GCA_000725805_04556, GCA_000725805_05993, GCA_000725805_05997, GCA_000725805_05998, GCA_000725805_06091, GCA_000725805_06678 -> Primosome, and UvrD-like helicase C-terminal domain
GCA_000725805_03778, GCA_000725805_05993, GCA_000725805_05997, GCA_000725805_05998, GCA_000725805_06678 -> UvrD-like helicase C-terminal domain, and Helicase and RNase D C-terminal
GCA_000725805_00175, GCA_000725805_01673, GCA_000725805_02425, GCA_000725805_03294, GCA_000725805_03726, GCA_000725805_03926, GCA_000725805_03927, GCA_000725805_04024, GCA_000725805_04040, GCA_000725805_07238, GCA_000725805_07334, GCA_000725805_07509 -> Mixed, incl. Helix-hairpin-helix class 2 (Pol1 family) motifs, and DEAD-like helicases superfamily
GCA_000725805_00175, GCA_000725805_02425, GCA_000725805_03726, GCA_000725805_04024, GCA_000725805_07334, GCA_000725805_07509 -> Mixed, incl. 3-5 exonuclease, and SNF2 Helicase protein
GCA_000725805_01673, GCA_000725805_03294, GCA_000725805_03926, GCA_000725805_03927, GCA_000725805_04040, GCA_000725805_07238 -> Mixed, incl. DNA repair complex, and Helix-hairpin-helix class 2 (Pol1 family) motifs
GCA_000725805_00132, GCA_000725805_00138, GCA_000725805_00145, GCA_000725805_01578, GCA_000725805_01579, GCA_000725805_01965, GCA_000725805_02442, GCA_000725805_03059, GCA_000725805_04399, GCA_000725805_04915, GCA_000725805_04916, GCA_000725805_04917, GCA_000725805_06608, GCA_000725805_06790 -> Mixed, incl. Endodeoxyribonuclease complex, and Damaged DNA binding
GCA_000725805_00132, GCA_000725805_00138, GCA_000725805_00145, GCA_000725805_03059, GCA_000725805_04915, GCA_000725805_04916, GCA_000725805_04917 -> Endodeoxyribonuclease complex, and Holliday junction helicase complex
GCA_000725805_00756, GCA_000725805_02277, GCA_000725805_03237, GCA_000725805_03238, GCA_000725805_03239, GCA_000725805_03241, GCA_000725805_03244, GCA_000725805_03777, GCA_000725805_04049, GCA_000725805_04065, GCA_000725805_06258, GCA_000725805_06361 -> DNA negative supercoiling activity, and Pentapeptide repeats (8 copies)
GCA_000725805_03237, GCA_000725805_03238, GCA_000725805_03239, GCA_000725805_03241, GCA_000725805_03244, GCA_000725805_04065 -> DNA negative supercoiling activity, and Regulation of DNA metabolic process
GCA_000725805_00921, GCA_000725805_00922, GCA_000725805_01365, GCA_000725805_02674, GCA_000725805_03631, GCA_000725805_03632, GCA_000725805_03633 -> Non-homologous end-joining, and ATP dependent DNA ligase domain
GCA_000725805_00506, GCA_000725805_00507, GCA_000725805_00508, GCA_000725805_00509, GCA_000725805_02859, GCA_000725805_04037 -> RNA-DNA hybrid ribonuclease activity, and Nicotinate and nicotinamide metabolism
GCA_000725805_05547, GCA_000725805_05548, GCA_000725805_05549, GCA_000725805_05550, GCA_000725805_05551, GCA_000725805_06415 -> Mixed, incl. Lipid-binding, and This domain is the predicted phosphatase domain of the dihydroxyacetone kinase family.
GCA_000725805_00001, GCA_000725805_00002, GCA_000725805_00005, GCA_000725805_00327, GCA_000725805_00780, GCA_000725805_00824, GCA_000725805_00825, GCA_000725805_00826, GCA_000725805_01699, GCA_000725805_01907, GCA_000725805_03677, GCA_000725805_03988 -> Base-excision repair, and Exodeoxyribonuclease III activity
GCA_000725805_00327, GCA_000725805_00780, GCA_000725805_01699, GCA_000725805_01907, GCA_000725805_03677, GCA_000725805_03988 -> Uracil DNA N-glycosylase activity, and Exodeoxyribonuclease III activity
GCA_000725805_05633, GCA_000725805_05634, GCA_000725805_05635, GCA_000725805_05636, GCA_000725805_05637 -> Exodeoxyribonuclease VII complex, and Amino acid permease
GCA_000725805_00755, GCA_000725805_00867, GCA_000725805_01214, GCA_000725805_01733, GCA_000725805_01771, GCA_000725805_01778, GCA_000725805_01894, GCA_000725805_01973, GCA_000725805_02008, GCA_000725805_02009, GCA_000725805_02405, GCA_000725805_03398, GCA_000725805_03401, GCA_000725805_03407, GCA_000725805_03408, GCA_000725805_03409, GCA_000725805_03415, GCA_000725805_03416, GCA_000725805_03612, GCA_000725805_03855, GCA_000725805_03911, GCA_000725805_04377, GCA_000725805_04584, GCA_000725805_04777, GCA_000725805_04877, GCA_000725805_04878, GCA_000725805_04879, GCA_000725805_04880, GCA_000725805_04881, GCA_000725805_04882, GCA_000725805_04883, GCA_000725805_04884, GCA_000725805_06033, GCA_000725805_06088, GCA_000725805_06089, GCA_000725805_06494, GCA_000725805_07546, GCA_000725805_07548, GCA_000725805_07549, GCA_000725805_07595 -> Ribonucleoside monophosphate biosynthetic process, and Permease family
GCA_000725805_00867, GCA_000725805_01733, GCA_000725805_01771, GCA_000725805_01894, GCA_000725805_02008, GCA_000725805_02009, GCA_000725805_02405, GCA_000725805_03398, GCA_000725805_03401, GCA_000725805_03407, GCA_000725805_03408, GCA_000725805_03409, GCA_000725805_03415, GCA_000725805_03416, GCA_000725805_03612, GCA_000725805_03911, GCA_000725805_04777, GCA_000725805_06088, GCA_000725805_06089, GCA_000725805_06494, GCA_000725805_07546, GCA_000725805_07548, GCA_000725805_07549, GCA_000725805_07595 -> Purine biosynthesis, and charged-tRNA amino acid modification
GCA_000725805_01771, GCA_000725805_02008, GCA_000725805_02009, GCA_000725805_02405, GCA_000725805_03398, GCA_000725805_03401, GCA_000725805_03407, GCA_000725805_03408, GCA_000725805_03409, GCA_000725805_03415, GCA_000725805_03416, GCA_000725805_03911, GCA_000725805_04777, GCA_000725805_07548, GCA_000725805_07549, GCA_000725805_07595 -> IMP metabolic process
GCA_000725805_02008, GCA_000725805_02009, GCA_000725805_03398, GCA_000725805_03401, GCA_000725805_03407, GCA_000725805_03408, GCA_000725805_03409, GCA_000725805_03415, GCA_000725805_03416, GCA_000725805_07548, GCA_000725805_07549 -> De novo IMP biosynthetic process
GCA_000725805_03407, GCA_000725805_03408, GCA_000725805_03409, GCA_000725805_03415, GCA_000725805_03416 -> Phosphoribosylformylglycinamidine synthase activity, and Cyclo-ligase activity
